Urea degradation in Nocardia amikacinitolerans

Class: Nitrogen metabolism. Proteins placed by automatic annotation (unreviewed entries).

Sub-pathway: CO(2) and NH(3) from urea (urease route)
Step 1 of 1: urease (EC 3.5.1.5). Genes: ureB (SAMN04244553_0594, A0A285KT55), ureA (SAMN04244553_0593, A0A285KTC5), ureC (SAMN04244553_0595, A0A285KXC4)
  urea + 2 H2O + H(+) = hydrogencarbonate + 2 NH4(+) [RHEA:20557]
